A KEGG organism pathway
Organism: Luteibacter rhizovicinus DSM 16549 (Prokaryotes > Bacteria > other Gammaproteobacteria > Luteibacter)
The steps and any description are KEGG's general ones. This genome's genes are matched to them by orthology.

## Interactions and regulation (reference wiring, genes placed by orthology)
  Key: -> activation, -| inhibition, => induced expression, =| repressed expression, --- binding, -+- dissociation, ..> indirect effect, -/- lost interaction, ... state change.
  BJI69_03620 [MMAB] -> Cob(II)alamin (binding/association)

## Genes
  BJI69_03620: ATP:cob(I)alamin adenosyltransferase [K00798; EC 2.5.1.17]
  BJI69_01360: 5-methyltetrahydrofolate--homocysteine methyltransferase [K00548; EC 2.1.1.13]
  BJI69_01365: methionine synthase [K00548; EC 2.1.1.13]

This pathway is Cobalamin transport and metabolism - Luteibacter rhizovicinus DSM 16549.
KEGG pathway lrz04980
Class: Organismal Systems > Digestive system
